Molybdopterin biosynthesis in Tolypocladium ophioglossoides CBS 100239

Class: Cofactor biosynthesis. Proteins placed by automatic annotation (unreviewed entries).

Member: molybdopterin synthase (EC 2.8.1.12). Genes: cnxH (TOPH_05544, A0A0L0N6P7)
  2 [molybdopterin-synthase sulfur-carrier protein]-C-terminal-Gly-aminoethanethioate + cyclic pyranopterin phosphate + H2O = molybdopterin + 2 [molybdopterin-synthase sulfur-carrier protein]-C-terminal Gly-Gly + 2 H(+) [RHEA:26333]
Member: molybdopterin molybdotransferase (EC 2.10.1.1); molybdopterin adenylyltransferase (EC 2.7.7.75). Genes: TOPH_07521 (A0A0L0N1I4)
  adenylyl-molybdopterin + molybdate = Mo-molybdopterin + AMP + H(+) [RHEA:35047]
  molybdopterin + ATP + H(+) = adenylyl-molybdopterin + diphosphate [RHEA:31331]
Member: molybdopterin-synthase adenylyltransferase (EC 2.7.7.80); molybdopterin synthase sulfurtransferase (EC 2.8.1.11). Genes: uba4 (TOPH_05361, A0A0L0N813)
  [molybdopterin-synthase sulfur-carrier protein]-C-terminal Gly-Gly + ATP + H(+) = [molybdopterin-synthase sulfur-carrier protein]-C-terminal Gly-Gly-AMP + diphosphate [RHEA:43616]
  [molybdopterin-synthase sulfur-carrier protein]-C-terminal Gly-Gly-AMP + S-sulfanyl-L-cysteinyl-[cysteine desulfurase] + AH2 = [molybdopterin-synthase sulfur-carrier protein]-C-terminal-Gly-aminoethanethioate + L-cysteinyl-[cysteine desulfurase] + A + AMP + 2 H(+) [RHEA:48612]
Member: cyclic pyranopterin monophosphate synthase (EC 4.6.1.17); GTP 3',8-cyclase (EC 4.1.99.22). Genes: TOPH_00443 (A0A0L0NLF4)
  (8S)-3',8-cyclo-7,8-dihydroguanosine 5'-triphosphate = cyclic pyranopterin phosphate + diphosphate [RHEA:49580]
  GTP + AH2 + S-adenosyl-L-methionine = (8S)-3',8-cyclo-7,8-dihydroguanosine 5'-triphosphate + 5'-deoxyadenosine + L-methionine + A + H(+) [RHEA:49576]
Other members. Genes: cnxG (TOPH_05074, A0A0L0N811)
